Organism: Alkalibacterium thalassium. Proteins placed by automatic annotation (unreviewed entries).

Member: UTP--glucose-1-phosphate uridylyltransferase (EC 2.7.7.9). Genes: SAMN04488098_100633 (A0A1G8XBX5)
  alpha-D-glucose 1-phosphate + UTP + H(+) = UDP-alpha-D-glucose + diphosphate [RHEA:19889]

Pathway: nucleotide-sugar metabolism (carbohydrate metabolism) in Alkalibacterium thalassium.
